Organism: Monopterus albus. Proteins placed by automatic annotation (unreviewed entries).

Sub-pathway: (R)-lactate from methylglyoxal
Step 1 of 2: lactoylglutathione lyase (EC 4.4.1.5). Genes: ENSMALG00000014645.1 (A0A3Q3JZN3)
  (R)-S-lactoylglutathione = methylglyoxal + glutathione [RHEA:19069]

Not placed at a step:
Other members. Genes: ENSMALG00000012465.1 (A0A3Q3JEV7)

Pathway: methylglyoxal degradation (secondary metabolite metabolism) in Monopterus albus.
